Photosynthesis > calvin cycle > ribulose-1,5-bisphosphat carboxylase/oxygenase (RuBisCo) activity > RuBisCo regulation > xylulose-1,5-bisphosphate phosphatase (CbbY)
Chenopodium quinoa, MapMan bin assignment (PLAZA 5.0)

Identifier: 1.2.1.3.3
Parent bin: Photosynthesis > calvin cycle > ribulose-1,5-bisphosphat carboxylase/oxygenase (RuBisCo) activity > RuBisCo regulation

Genes assigned to this bin (2):
- LOC110687880 (CBBY-like protein)
- LOC110726829 (CBBY-like protein)
